Organism: Hyalomma excavatum. Proteins placed by automatic annotation (unreviewed entries).

Sub-pathway: isocitrate from oxaloacetate
Step 1 of 2: citrate synthase (unknown stereospecificity) (EC 2.3.3.16); citrate (Si)-synthase (EC 2.3.3.1). Genes: A0A131XJ51
  oxaloacetate + acetyl-CoA + H2O = citrate + CoA + H(+) [RHEA:16845]
Step 2 of 2: aconitate hydratase (EC 4.2.1.3). Genes: A0A131XP84, A0A131XQD6
  citrate = D-threo-isocitrate [RHEA:10336]

Sub-pathway: succinate from succinyl-CoA (ligase route)
Step 1 of 1: succinate--CoA ligase (ADP-forming) (EC 6.2.1.5); succinate--CoA ligase (GDP-forming) (EC 6.2.1.4). Genes: A0A131XDG8, A0A131XS02
  succinate + ATP + CoA = succinyl-CoA + ADP + phosphate [RHEA:17661]
  GTP + succinate + CoA = succinyl-CoA + GDP + phosphate [RHEA:22120]
Step 1 of 1: succinate--CoA ligase (GDP-forming) (EC 6.2.1.4). Genes: A0A131XII0
  GTP + succinate + CoA = succinyl-CoA + GDP + phosphate [RHEA:22120]

Sub-pathway: fumarate from succinate (eukaryal route)
Step 1 of 1: succinate dehydrogenase (EC 1.3.5.1). Genes: A0A131XLB5
  a quinone + succinate = fumarate + a quinol [RHEA:40523]

Not placed at a step:
Other members. Genes: A0A131XLG2

Pathway: tricarboxylic acid cycle (carbohydrate metabolism) in Hyalomma excavatum.
